# One carbon pool by folate - Ahaetulla prasina (Asian vine snake)
KEGG pathway apri00670
Organism: Ahaetulla prasina (Asian vine snake) (Eukaryotes > Animals > Reptiles > Squamata)
Projected from a reference pathway through KEGG orthologs, so not all of it need apply to this organism.
Class: Metabolism > Metabolism of cofactors and vitamins

[C1-unit interconversion, eukaryotes (module M00141, complete in this genome)]
1. Tetrahydrofolate <=> 5,10-Methylenetetrahydrofolate. 5,10-Methylenetetrahydrofolate + Glycine + H2O <=> Tetrahydrofolate + L-Serine (R00945, EC 2.1.2.1). Catalysed by glycine hydroxymethyltransferase: SHMT1 (131185119), SHMT2 (131192355).
2. 5,10-Methylenetetrahydrofolate <=> 5,10-Methenyltetrahydrofolate. 5,10-Methylenetetrahydrofolate + NADP+ <=> 5,10-Methenyltetrahydrofolate + NADPH (R01220, EC 1.5.1.5). Catalysed by methylenetetrahydrofolate dehydrogenase (NADP+) / methenyltetrahydrofolate cyclohydrolase / formyltetrahydrofolate synthetase: MTHFD1 (131187997). Alternatively: 5,10-Methylenetetrahydrofolate + NAD+ <=> 5,10-Methenyltetrahydrofolate + NADH (R01218, EC 1.5.1.15). Catalysed by methylenetetrahydrofolate dehydrogenase(NAD+) / 5,10-methenyltetrahydrofolate cyclohydrolase: MTHFD2L (131198322), MTHFD2 (131204019).
3. 5,10-Methenyltetrahydrofolate <=> 10-Formyltetrahydrofolate. 5,10-Methenyltetrahydrofolate + H2O <=> 10-Formyltetrahydrofolate + H+ (R01655, EC 3.5.4.9). Catalysed by methylenetetrahydrofolate dehydrogenase (NADP+) / methenyltetrahydrofolate cyclohydrolase / formyltetrahydrofolate synthetase: MTHFD1; methylenetetrahydrofolate dehydrogenase(NAD+) / 5,10-methenyltetrahydrofolate cyclohydrolase: MTHFD2L, MTHFD2.
4. 10-Formyltetrahydrofolate <=> Tetrahydrofolate. Tetrahydrofolate + Formate + ATP <=> ADP + Orthophosphate + 10-Formyltetrahydrofolate (R00943, EC 6.3.4.3). Catalysed by methylenetetrahydrofolate dehydrogenase (NADP+) / methenyltetrahydrofolate cyclohydrolase / formyltetrahydrofolate synthetase: MTHFD1; monofunctional C1-tetrahydrofolate synthase, mitochondrial: MTHFD1L (131191454).

[Methionine degradation (module M00035, complete in this genome)]
1. L-Methionine => S-Adenosyl-L-methionine. Orthophosphate + Diphosphate + S-Adenosyl-L-methionine <=> ATP + L-Methionine + H2O (R00177, EC 2.5.1.6). Catalysed by S-adenosylmethionine synthetase: MAT2B (131191963), MAT1A (131201171), MAT2A (131203848).
2. S-Adenosyl-L-methionine => S-Adenosyl-L-homocysteine. S-Adenosyl-L-methionine + DNA cytosine <=> S-Adenosyl-L-homocysteine + 5-Methylcytosine in DNA (R04858, EC 2.1.1.37). Catalysed by DNA (cytosine-5)-methyltransferase 1: DNMT1 (131191904); DNA (cytosine-5)-methyltransferase 3: DNMT3A (131188972).
3. S-Adenosyl-L-homocysteine => L-Homocysteine. S-Adenosyl-L-homocysteine + H2O <=> Adenosine + L-Homocysteine (R00192, EC 3.13.2.1). Catalysed by adenosylhomocysteinase: AHCYL1 (131194297), AHCY (131194946), AHCYL2 (131201848).
4. L-Serine + L-Homocysteine => L-Cystathionine. L-Serine + L-Homocysteine <=> L-Cystathionine + H2O (R01290, EC 4.2.1.22). Catalysed by cystathionine beta-synthase: 131199606, 131199649.

[Betaine biosynthesis, choline => betaine (module M00555, complete in this genome)]
1. Choline => Betaine aldehyde. Choline + Acceptor <=> Betaine aldehyde + Reduced acceptor (R01025, EC 1.1.99.1). Catalysed by choline dehydrogenase: CHDH (131192968).
2. Betaine aldehyde => Betaine. Betaine aldehyde + NAD+ + H2O <=> Betaine + NADH + 2 H+ (R02565, EC 1.2.1.8). Catalysed by aldehyde dehydrogenase family 7 member A1: ALDH7A1 (131191086). Alternatively: Betaine aldehyde + NADP+ + H2O <=> Betaine + NADPH + 2 H+ (R02566, EC 1.2.1.8). Catalysed by aldehyde dehydrogenase family 7 member A1: ALDH7A1.

[Betaine metabolism, animals, betaine => glycine (module M00974, complete in this genome)]
1. Betaine => N,N-Dimethylglycine. Betaine + L-Homocysteine <=> N,N-Dimethylglycine + L-Methionine (R02821, EC 2.1.1.5). Catalysed by betaine-homocysteine S-methyltransferase: 131192943.
2. N,N-Dimethylglycine => Sarcosine. N,N-Dimethylglycine + Tetrahydrofolate + Electron-transferring flavoprotein <=> Sarcosine + 5,10-Methylenetetrahydrofolate + Reduced electron-transferring flavoprotein (R01565, EC 1.5.8.4). Catalysed by dimethylglycine dehydrogenase: DMGDH (131192925).
3. Sarcosine => Glycine. Sarcosine + Tetrahydrofolate + Electron-transferring flavoprotein <=> Glycine + 5,10-Methylenetetrahydrofolate + Reduced electron-transferring flavoprotein (R00611, EC 1.5.8.3). Catalysed by sarcosine dehydrogenase: SARDH (131186144).

[Further reactions]
L-Cystathionine => L-Cysteine. L-Cystathionine + H2O <=> L-Cysteine + Ammonia + 2-Oxobutanoate (R01001, EC 4.4.1.1). Catalysed by cystathionine gamma-lyase: CTH (131195950).
5-Methyltetrahydrofolate <=> Tetrahydrofolate. 5-Methyltetrahydrofolate + L-Homocysteine <=> Tetrahydrofolate + L-Methionine (R00946, EC 2.1.1.13). Catalysed by 5-methyltetrahydrofolate--homocysteine methyltransferase: MTR (131189636).
Tetrahydrofolate <=> 5,10-Methylenetetrahydrofolate. [Protein]-S8-aminomethyldihydrolipoyllysine + Tetrahydrofolate <=> Dihydrolipoylprotein + 5,10-Methylenetetrahydrofolate + Ammonia (R04125, EC 2.1.2.10). Catalysed by glycine cleavage system T protein (aminomethyltransferase): AMT (131193011).
5,10-Methylenetetrahydrofolate => 5-Methyltetrahydrofolate. 5-Methyltetrahydrofolate + NADP+ <=> 5,10-Methylenetetrahydrofolate + NADPH + H+ (R01224, EC 1.5.1.53). Catalysed by methylenetetrahydrofolate reductase (NADPH): MTHFR (131187094).
5,10-Methylenetetrahydrofolate <=> Dihydrofolate. dUMP + 5,10-Methylenetetrahydrofolate <=> Dihydrofolate + dTMP (R02101, EC 2.1.1.45). Catalysed by thymidylate synthase: TYMS (131194278).
Dihydrofolate <=> Tetrahydrofolate. Tetrahydrofolate + NAD+ <=> Dihydrofolate + NADH + H+ (R00936, EC 1.5.1.3). Catalysed by dihydrofolate reductase: DHFR (131191135).
Dihydrofolate <=> Tetrahydrofolate. Tetrahydrofolate + NADP+ <=> Dihydrofolate + NADPH + H+ (R00939, EC 1.5.1.3). Catalysed by dihydrofolate reductase: DHFR.
5,10-Methenyltetrahydrofolate => Folinic acid. Folinic acid <=> 5,10-Methenyltetrahydrofolate + H2O (R02300, EC 2.1.2.10). Catalysed by glycine cleavage system T protein (aminomethyltransferase): AMT.
Folinic acid => 5,10-Methenyltetrahydrofolate. ATP + Folinic acid + H+ <=> ADP + Orthophosphate + 5,10-Methenyltetrahydrofolate (R02301, EC 6.3.3.2). Catalysed by 5-formyltetrahydrofolate cyclo-ligase: MTHFS (131184782).
5,10-Methenyltetrahydrofolate <=> 5-Formiminotetrahydrofolate. 5-Formiminotetrahydrofolate + H+ <=> 5,10-Methenyltetrahydrofolate + Ammonia (R02302, EC 4.3.1.4). Catalysed by glutamate formiminotransferase / formiminotetrahydrofolate cyclodeaminase: FTCD (131189024).
5-Formiminotetrahydrofolate <=> Tetrahydrofolate. 5-Formiminotetrahydrofolate + L-Glutamate <=> Tetrahydrofolate + N-Formimino-L-glutamate (R02287, EC 2.1.2.5). Catalysed by glutamate formiminotransferase / formiminotetrahydrofolate cyclodeaminase: FTCD.
5,10-Methenyltetrahydrofolate => Tetrahydrofolate. 5'-Phosphoribosylglycinamide + 5,10-Methenyltetrahydrofolate + H2O <=> 5'-Phosphoribosyl-N-formylglycinamide + Tetrahydrofolate (R04326, EC 2.1.2.2). Catalysed by phosphoribosylamine--glycine ligase / phosphoribosylglycinamide formyltransferase / phosphoribosylformylglycinamidine cyclo-ligase: 131199997, 131200267.
Folinic acid => Tetrahydrofolate. Folinic acid + L-Glutamate <=> Tetrahydrofolate + N-Formyl-L-glutamate (R03189, EC 2.1.2.5). Catalysed by glutamate formiminotransferase / formiminotetrahydrofolate cyclodeaminase: FTCD.
10-Formyltetrahydrofolate => Tetrahydrofolate. 10-Formyltetrahydrofolate + NADP+ + H2O <=> Tetrahydrofolate + CO2 + NADPH + H+ (R00941, EC 1.5.1.6). Catalysed by formyltetrahydrofolate dehydrogenase: ALDH1L2 (131201765).
10-Formyltetrahydrofolate <=> Tetrahydrofolate. 10-Formyltetrahydrofolate + 5'-Phosphoribosylglycinamide <=> Tetrahydrofolate + 5'-Phosphoribosyl-N-formylglycinamide (R04325, EC 2.1.2.2). Catalysed by phosphoribosylamine--glycine ligase / phosphoribosylglycinamide formyltransferase / phosphoribosylformylglycinamidine cyclo-ligase: 131199997, 131200267.
10-Formyltetrahydrofolate <=> Tetrahydrofolate. 10-Formyltetrahydrofolate + 1-(5'-Phosphoribosyl)-5-amino-4-imidazolecarboxamide <=> Tetrahydrofolate + 1-(5'-Phosphoribosyl)-5-formamido-4-imidazolecarboxamide (R04560, EC 2.1.2.3). Catalysed by phosphoribosylaminoimidazolecarboxamide formyltransferase / IMP cyclohydrolase: ATIC (131199835).
Glycine + S-Adenosyl-L-methionine => Sarcosine + S-Adenosyl-L-homocysteine. S-Adenosyl-L-methionine + Glycine <=> S-Adenosyl-L-homocysteine + Sarcosine (R00367, EC 2.1.1.20). Catalysed by glycine N-methyltransferase: GNMT (131189179).
Folate => Tetrahydrofolate. Tetrahydrofolate + 2 NAD+ <=> Folate + 2 NADH + 2 H+ (R00937, EC 1.5.1.3). Catalysed by dihydrofolate reductase: DHFR.
Folate => Tetrahydrofolate. Tetrahydrofolate + 2 NADP+ <=> Folate + 2 NADPH + 2 H+ (R00940, EC 1.5.1.3). Catalysed by dihydrofolate reductase: DHFR.
Folate <=> Dihydrofolate. Dihydrofolate + NAD+ <=> Folate + NADH + H+ (R02235, EC 1.5.1.3). Catalysed by dihydrofolate reductase: DHFR.
Folate <=> Dihydrofolate. Dihydrofolate + NADP+ <=> Folate + NADPH + H+ (R02236, EC 1.5.1.3). Catalysed by dihydrofolate reductase: DHFR.

[Other genes on the map]
GLDC (131191649): glycine dehydrogenase (decarboxylating), mitochondrial [K00281; EC 1.4.4.2]
DLD (131202634): dihydrolipoyl dehydrogenase, mitochondrial isoform X1 [K00382; EC 1.8.1.4]
GCSH (131184318): glycine cleavage system H protein [K02437]

[Modules complete in this genome]
Methionine degradation (M00035)
C1-unit interconversion, eukaryotes (M00141)
Cysteine biosynthesis, homocysteine + serine => cysteine (M00338)
Betaine biosynthesis, choline => betaine (M00555)
Glycine cleavage system (M00621)
Betaine metabolism, animals, betaine => glycine (M00974)
